Organism: Arthrobacter livingstonensis. Proteins placed by automatic annotation (unreviewed entries).

Member: galactokinase (EC 2.7.1.6). Genes: galK (CVV68_06415, A0A2V5LAR8)
  alpha-D-galactose + ATP = alpha-D-galactose 1-phosphate + ADP + H(+) [RHEA:13553]
Member: UDP-glucose--hexose-1-phosphate uridylyltransferase (EC 2.7.7.12). Genes: galT (CVV68_06410, A0A2V5LXD8)
  alpha-D-galactose 1-phosphate + UDP-alpha-D-glucose = alpha-D-glucose 1-phosphate + UDP-alpha-D-galactose [RHEA:13989]
Member: UDP-glucose 4-epimerase (EC 5.1.3.2). Genes: galE (CVV68_02140, A0A2V5LEA0)
  UDP-alpha-D-glucose = UDP-alpha-D-galactose [RHEA:22168]

Pathway: galactose metabolism (carbohydrate metabolism) in Arthrobacter livingstonensis.
